A KEGG organism pathway
Organism: Panthera uncia (snow leopard) (Eukaryotes > Animals > Mammals > Carnivora)
Derived from the reference map by orthology, which does not show that the pathway is active here.

## Interactions and regulation (reference wiring, genes placed by orthology)
* Key: -> activation, -| inhibition, => induced expression, =| repressed expression, --- binding, -+- dissociation, ..> indirect effect, -/- lost interaction, ... state change.
* WNT1 group (WNT1, WNT2B, WNT2, WNT3, WNT3A, WNT4, WNT5B, WNT5A, WNT6, WNT7B, WNT7A, WNT8B, WNT8A, WNT10A, WNT10B, WNT11, WNT16) -> FZD7 group (FZD7, FZD1, FZD2, FZD3, FZD4, FZD5, FZD8, FZD6, FZD10, FZD9)
* FZD7 group -> DVL1/DVL3/DVL2
* DVL1/DVL3/DVL2 -| GSK3B
* the complex of GSK3B + AXIN1 + APC/125917039 [APC]/125917782 [APC] -| CTNNB1
* the complex of PARD6G/PARD6A/PARD6B + PRKCI/PRKCZ + CDC42/125928145 [CDC42] + PARD3 --- the complex of MAGI1 + PTEN
* UBE3A -| the complex of CRB3 + PATJ + PALS1; the complex of MAGI1 + PTEN; the complex of DLG1/DLG3/125914581 [DLG2] + LLGL2/LLGL1
* TLR3 -> TICAM1
* TICAM1 -> TRAF3
* TRAF3 -> the complex of IKBKE + TBK1
* the complex of IKBKE + TBK1 -> IRF3
* IRF3 => 125925944 [IFNB]
* UBE3A -> CTNNB1
* CTNNB1 --- TERT
* TERT --- TCF7/TCF7L1/TCF7L2
* EP300/CREBBP -> TP53
* TADA3 -> TP53
* VWF group (VWF, THBS1, THBS3, COMP, THBS4, THBS2, FN1, COL1A1, COL1A2, COL2A1, COL4A4, COL4A3, COL4A6, COL4A5, COL4A2, COL4A1, COL6A3, COL6A2, COL6A1, COL6A5, COL6A6, COL9A2, COL9A3, COL9A1, LAMA1, LAMA2, LAMA3, LAMA5, LAMA4, LAMB1, LAMB2, LAMB3, LAMB4, LAMC1, LAMC2, LAMC3, CHAD, RELN, SPP1, VTN, TNR, TNN, TNC, TNXB, IBSP, 125921328 [COL6A]) -> the complex of ITGA1 group (ITGA1, ITGA2B, ITGA3, ITGA4, ITGA5, ITGA6, ITGA7, ITGA8, ITGA9, ITGA10, ITGA11, ITGAV, 125918095 [ITGA2], 125918098 [ITGA2]) + ITGB1 group (ITGB1, ITGB3, ITGB4, ITGB5, ITGB6, ITGB7, ITGB8) + PTK2
* TNF -> TNFRSF1A
* FASLG -> FAS
* FAS -> FADD
* FADD -> CASP8
* CASP8 -> CASP3
* TRADD -> FADD
* PTK2 -> PXN
* PTEN -| Phosphatidylinositol-3,4,5-trisphosphate
* Phosphatidylinositol-3,4,5-trisphosphate -> AKT1/AKT2/AKT3
* AKT1/AKT2/AKT3 -| the complex of TSC1 + TSC2; FOXO1
* AKT1/AKT2/AKT3 -| BAD; GSK3B (phosphorylation)
* AKT1/AKT2/AKT3 -> IKBKG/CHUK/IKBKB; MDM2 (phosphorylation)
* AKT1/AKT2/AKT3 -> VEGFA (indirect effect)
* the complex of TSC1 + TSC2 -| RHEB
* RHEB -> MTOR
* MTOR -> RPS6KB1/RPS6KB2 (phosphorylation)
* MTOR -| EIF4EBP1 (phosphorylation)
* IKBKG/CHUK/IKBKB -> NFKB1/RELA (indirect effect)
* GSK3B -| CCND1 (phosphorylation)
* FOXO1 => CDKN1B; CDKN1A
* CDKN1A -| the complex of CDK2 + CCNE2/125917277 [CCNE]/125917289 [CCNE]
* the complex of CDK2 + CCNE2/125917277 [CCNE]/125917289 [CCNE] -> RB1/RBL1/RBL2
* RB1/RBL1/RBL2 -+- E2F1
* E2F1 => CCNA1/125918223 [CCNA]/125918226 [CCNA]; CCNE2/125917277 [CCNE]/125917289 [CCNE]
* CDKN1B -| the complex of CDK4/CDK6 + CCND1 group (CCND1, CCND3, 125917183 [CCND2], 125918030 [CCND2]); the complex of CDK2 + CCNE2/125917277 [CCNE]/125917289 [CCNE]
* the complex of CDK4/CDK6 + CCND1 group -> RB1/RBL1/RBL2
* MDM2 -| TP53
* UBE3A -| the complex of TSC1 + TSC2 (phosphorylation)
* PPP2CB group (PPP2CB, PPP2CA, PPP2R1B, PPP2R1A, PPP2R2A, PPP2R2C, PPP2R2D, PPP2R2B, PPP2R3C, PPP2R3A, PPP2R3B, PPP2R5C, PPP2R5E, PPP2R5A, PPP2R5B, 125917447 [PPP2R5], 125918432 [PPP2R5]) -| AKT1/AKT2/AKT3
* UBE3A -| TP53
* TP53 => CDKN1B; CDKN1A
* PSMC1 -> RB1/RBL1/RBL2
* PDGFRB -> PIK3CD group (PIK3CD, PIK3CB, PIK3CA, PIK3R3, PIK3R2, PIK3R1); GRB2
* PIK3CD group -> Phosphatidylinositol-3,4,5-trisphosphate
* GRB2 -> SOS2/125917913 [SOS]/125917917 [SOS]
* SOS2/125917913 [SOS]/125917917 [SOS] -> HRAS/KRAS/NRAS
* HRAS/KRAS/NRAS -> RAF1
* RAF1 -> MAP2K1/125918032 [MAP2K2]/125918034 [MAP2K2] (phosphorylation)
* MAP2K1/125918032 [MAP2K2]/125918034 [MAP2K2] -> MAPK1/MAPK3 (phosphorylation)
* EGF -> EGFR
* EGFR -> GRB2
* EGFR => PTGS2
* EGFR -> PIK3CD group (indirect effect)
* PTGS2 -> Prostaglandin E2
* ATP6V1A group (ATP6V1A, ATP6V1B2, ATP6V1B1, ATP6V1C1, ATP6V1C2, ATP6V1D, ATP6V1E1, ATP6V1E2, ATP6V1F, ATP6V1G3, ATP6V1G1, ATP6V1G2, ATP6V1H, ATP6V0A2, ATP6V0A1, ATP6V0A4, TCIRG1, ATP6V0D1, ATP6V0D2, ATP6V0E2, ATP6V0E1, ATP6V0C, ATP6V0B, ATP6AP1, 125931695 [ATPeV1A]) -| EGFR
* UBE3A -| NFX1
* NFX1 =| TERT
* the complex of HDAC1/HDAC2/125932228 [HDAC1_2] + CHD4 -| IRF1
* IRF1 => 125925944 [IFNB]
* Prostaglandin E2 -> PTGER4
* PTGER4 -> GNAS/125917302 [GNAS]/125918189 [GNAS]
* GNAS/125917302 [GNAS]/125918189 [GNAS] -> 3',5'-Cyclic AMP (indirect effect)
* 3',5'-Cyclic AMP -> PRKACB/PRKACA
* PRKACB/PRKACA -> CREB1 group (CREB1, CREB3, CREB3L4, CREB3L3, CREB3L2, CREB3L1, CREB5)
* PRKACB/PRKACA -| BAX (phosphorylation)
* CREB1 group => PTGER4
* 125925935 [IFNA]/125925953 [IFNA]/125925944 [IFNB] -> the complex of IFNAR1 + IFNAR2
* the complex of IFNAR1 + IFNAR2 -> STAT2
* the complex of IFNAR1 + IFNAR2 --- JAK1; TYK2
* STAT2 --- STAT1
* STAT1 --- STAT2
* IRF9 --- the complex of STAT1 + STAT2
* the complex of STAT1 + STAT2 => EIF2AK2; MX1; ISG15
* JAG1 -> NOTCH1 group (NOTCH1, NOTCH2, NOTCH3, NOTCH4)
* MFNG/RFNG/LFNG -| NOTCH1 group
* the complex of NFX1 + PSEN1 => NOTCH1 group (indirect effect)
* the complex of NOTCH1 group + RBPJ/RBPJL + MAML2/MAML3/MAML1 => HES1 group (HES1, HES6, HES2, HES3, HES4, HES5, 125918321 [HES2_6_7], 125918333 [HES2_6_7]); HEYL/HEY1/HEY2

## Genes
* WNT2B (125912240): wingless-type MMTV integration site family, member 2 [K00182]
* WNT2 (125930076): wingless-type MMTV integration site family, member 2 [K00182]
* WNT3 (125927692): wingless-type MMTV integration site family, member 3 [K00312]
* WNT3A (125934822): wingless-type MMTV integration site family, member 3 [K00312]
* WNT4 (125913720): wingless-type MMTV integration site family, member 4 [K00408]
* WNT5B (125920070): wingless-type MMTV integration site family, member 5 [K00444]
* WNT5A (125929490): wingless-type MMTV integration site family, member 5 [K00444]
* WNT6 (125911162): wingless-type MMTV integration site family, member 6 [K00445]
* WNT7B (125919709): wingless-type MMTV integration site family, member 7 [K00572]
* WNT7A (125929663): wingless-type MMTV integration site family, member 7 [K00572]
* WNT8B (125933437): wingless-type MMTV integration site family, member 8 [K00714]
* WNT8A (125935540): wingless-type MMTV integration site family, member 8 [K00714]
* PKM (125908932): pyruvate kinase PKM isoform X1 [K00873; EC 2.7.1.40]
* PIK3CD (125913143): LOW QUALITY PROTEIN: phosphatidylinositol 4,5-bisphosphate 3-kinase catalytic subunit delta isoform [K00922; EC 2.7.1.153]
* PIK3CB (125921289): phosphatidylinositol 4,5-bisphosphate 3-kinase catalytic subunit beta isoform isoform X1 [K00922; EC 2.7.1.153]
* PIK3CA (125921850): phosphatidylinositol 4,5-bisphosphate 3-kinase catalytic subunit alpha isoform [K00922; EC 2.7.1.153]
* PTEN (125933550): phosphatidylinositol 3,4,5-trisphosphate 3-phosphatase and dual-specificity protein phosphatase PTEN [K01110; EC 3.1.3.16, 3.1.3.48, 3.1.3.67]
* WNT10A (125911171): wingless-type MMTV integration site family, member 10 [K01357]
* WNT10B (125920404): wingless-type MMTV integration site family, member 10 [K01357]
* WNT11 (125914412): wingless-type MMTV integration site family, member 11 [K01384]
* WNT16 (125931011): wingless-type MMTV integration site family, member 16 [K01558]
* 125917039: adenomatous polyposis coli protein 2-like isoform X1 [K02085]
* 125917782: adenomatous polyposis coli protein 2-like isoform X1 [K02085]
* APC (125934374): adenomatous polyposis coli protein isoform X1 [K02085]
* CDK4 (125919257): cyclin-dependent kinase 4 isoform X1 [K02089; EC 2.7.11.22]
* CDK6 (125930419): cyclin-dependent kinase 6 [K02091; EC 2.7.11.22]
* CTNNB1 (125921400): catenin beta 1 [K02105]
* ATP6V1H (125924691): V-type H+-transporting ATPase subunit H [K02144]
* ATP6V1A (125920967): V-type proton ATPase catalytic subunit A isoform X1 [K02145; EC 7.1.2.2]
* 125931695: V-type proton ATPase catalytic subunit A-like [K02145; EC 7.1.2.2]
* ATP6V0D1 (125916316): V-type H+-transporting ATPase subunit d [K02146]
* ATP6V0D2 (125924577): V-type H+-transporting ATPase subunit d [K02146]
* ATP6V1B2 (125923843): V-type proton ATPase subunit B, brain isoform [K02147]
* ATP6V1B1 (125937089): V-type proton ATPase subunit B, kidney isoform [K02147]
* ATP6V1C1 (125924776): V-type H+-transporting ATPase subunit C [K02148]
* ATP6V1C2 (125937682): V-type H+-transporting ATPase subunit C [K02148]
* ATP6V1D (125909431): V-type H+-transporting ATPase subunit D [K02149]
* ATP6V1E1 (125918701): V-type H+-transporting ATPase subunit E [K02150]
* ATP6V1E2 (125936229): V-type H+-transporting ATPase subunit E [K02150]
* ATP6V1F (125930131): V-type H+-transporting ATPase subunit F [K02151]
* ATP6V1G3 (125925371): V-type H+-transporting ATPase subunit G [K02152]
* ATP6V1G1 (125927205): V-type H+-transporting ATPase subunit G [K02152]
* ATP6V1G2 (125938468): V-type H+-transporting ATPase subunit G [K02152]
* ATP6V0E2 (125930290): V-type H+-transporting ATPase subunit e [K02153]
* ATP6V0E1 (125935001): V-type H+-transporting ATPase subunit e [K02153]
* ATP6V0A2 (125914257): LOW QUALITY PROTEIN: V-type proton ATPase 116 kDa subunit a 2 [K02154]
* ATP6V0A1 (125926569): V-type proton ATPase 116 kDa subunit a 1 isoform X1 [K02154]
* ATP6V0A4 (125930192): V-type proton ATPase 116 kDa subunit a 4 [K02154]
* TCIRG1 (125930270): V-type proton ATPase 116 kDa subunit a 3 isoform X1 [K02154]
* ATP6V0C (125927198): V-type H+-transporting ATPase 16kDa proteolipid subunit [K02155]
* AXIN1 (125928387): axin-1 isoform X1 [K02157]
* BAD (125931741): Bcl-2-antagonist of cell death [K02158]
* BAX (125915138): apoptosis regulator BAX [K02159]
* CASP3 (125923904): caspase-3 isoform X1 [K02187; EC 3.4.22.56]
* CDK2 (125919210): cyclin-dependent kinase 2 isoform X1 [K02206; EC 2.7.11.22]
* FZD2 (125926635): frizzled 2 [K02235]
* FZD3 (125923798): frizzled 3 [K02329]
* DVL1 (125913233): segment polarity protein dishevelled [K02353]
* DVL3 (125921126): segment polarity protein dishevelled [K02353]
* DVL2 (125927067): segment polarity protein dishevelled [K02353]
* FZD4 (125938072): frizzled-4 [K02354]
* FADD (125929964): FAS-associated death domain protein [K02373]
* FZD5 (125911259): frizzled 5/8 [K02375]
* FZD8 (125919776): frizzled 5/8 [K02375]
* FZD6 (125924487): frizzled 6 [K02376]
* FZD7 (125911307): frizzled 1/7 [K02432]
* FZD1 (125929896): frizzled 1/7 [K02432]
* NFKB1 (125923687): nuclear factor NF-kappa-B p105 subunit isoform X1 [K02580]
* NOTCH1 (125923906): Notch 1 [K02599]
* TCF7 (125935489): transcription factor 7 isoform X1 [K02620]
* PIK3R3 (125913493): phosphatidylinositol 3-kinase regulatory subunit gamma isoform X1 [K02649]
* PIK3R2 (125929237): phosphatidylinositol 3-kinase regulatory subunit beta isoform X1 [K02649]
* PIK3R1 (125935698): phosphatidylinositol 3-kinase regulatory subunit alpha isoform X1 [K02649]
* HRAS (125937753): GTPase HRas isoform X1 [K02833]
* FZD10 (125915041): frizzled-10 [K02842]
* FZD9 (125928505): frizzled-9 [K02842]
* PSMC1 (125909259): 26S proteasome regulatory subunit T2 [K03062]
* GSK3B (125921776): glycogen synthase kinase-3 beta isoform X1 [K03083; EC 2.7.11.26]
* SOS2 (125909520): son of sevenless [K03099]
* 125917913: son of sevenless [K03099]
* 125917917: son of sevenless [K03099]
* TBPL2 (125909477): LOW QUALITY PROTEIN: TATA box-binding protein-like 2 [K03120]
* TBPL1 (125937996): TATA box-binding protein-like 1 [K03120]
* TBP (125939080): TATA-box-binding protein [K03120]
* TNF (125938466): tumor necrosis factor [K03156]
* TNFRSF1A (125918761): tumor necrosis factor receptor superfamily member 1A [K03158]
* TRADD (125916585): tumor necrosis factor receptor type 1-associated DEATH domain protein [K03171]
* TRAF3 (125909139): TNF receptor-associated factor 3 [K03174]
* WNT1 (125920405): wingless-type MMTV integration site family, member 1 [K03209]
* PPP2R1B (125909965): serine/threonine-protein phosphatase 2A 65 kDa regulatory subunit A beta isoform isoform X1 [K03456]
* PPP2R1A (125915504): serine/threonine-protein phosphatase 2A 65 kDa regulatory subunit A alpha isoform [K03456]
* ATP6V0B (125912672): V-type H+-transporting ATPase 21kDa proteolipid subunit [K03661]
* ATP6AP1 (125932089): V-type H+-transporting ATPase S1 subunit [K03662]
* VWF (125918758): von Willebrand factor [K03900]
* PARD3 (125920035): partitioning defective 3 homolog isoform X1 [K04237]
* PTGER4 (125935022): prostaglandin E receptor 4 [K04261]
* PRKACB (125912461): cAMP-dependent protein kinase catalytic subunit beta isoform X1 [K04345; EC 2.7.11.11]
* PRKACA (125929088): cAMP-dependent protein kinase catalytic subunit alpha isoform X1 [K04345; EC 2.7.11.11]
* PPP2R2A (125923363): serine/threonine-protein phosphatase 2A 55 kDa regulatory subunit B alpha isoform isoform X1 [K04354]
* PPP2R2C (125923928): protein phosphatase 2, regulatory subunit B, gamma [K04354]
* PPP2R2D (125933053): serine/threonine-protein phosphatase 2A 55 kDa regulatory subunit B delta isoform [K04354]
* PPP2R2B (125935610): serine/threonine-protein phosphatase 2A 55 kDa regulatory subunit B beta isoform isoform X1 [K04354]
* EGF (125923024): pro-epidermal growth factor isoform X1 [K04357]
* EGFR (125929783): epidermal growth factor receptor [K04361; EC 2.7.10.1]
* GRB2 (125926370): growth factor receptor-bound protein 2 [K04364]
* RAF1 (125930728): RAF proto-oncogene serine/threonine-protein kinase isoform X1 [K04366; EC 2.7.11.1]
* MAP2K1 (125910082): dual specificity mitogen-activated protein kinase kinase 1 [K04368; EC 2.7.12.2]
* 125918032: dual specificity mitogen-activated protein kinase kinase 2 [K04369; EC 2.7.12.2]
* 125918034: dual specificity mitogen-activated protein kinase kinase 2 [K04369; EC 2.7.12.2]
* MAPK1 (125914884): mitogen-activated protein kinase 1 isoform X1 [K04371; EC 2.7.11.24]
* MAPK3 (125928028): mitogen-activated protein kinase 3 isoform X1 [K04371; EC 2.7.11.24]
* PPP2CB (125923391): serine/threonine-protein phosphatase 2A catalytic subunit beta isoform [K04382; EC 3.1.3.16]
* PPP2CA (125935491): serine/threonine-protein phosphatase 2A catalytic subunit alpha isoform isoform X1 [K04382; EC 3.1.3.16]
* FASLG (125925158): tumor necrosis factor ligand superfamily member 6 [K04389]
* FAS (125933220): tumor necrosis factor receptor superfamily member 6 isoform X1 [K04390]
* CDC42 (125912993): cell division control protein 42 homolog isoform X1 [K04393]
* 125928145: cell division control protein 42 homolog [K04393]
* CASP8 (125911772): caspase-8 isoform X1 [K04398; EC 3.4.22.61]
* TP53 (125927023): LOW QUALITY PROTEIN: cellular tumor antigen p53 [K04451]
* AKT1 (125909102): RAC-alpha serine/threonine-protein kinase [K04456; EC 2.7.11.1]
* AKT2 (125915806): RAC-beta serine/threonine-protein kinase isoform X1 [K04456; EC 2.7.11.1]
* AKT3 (125925091): RAC-gamma serine/threonine-protein kinase isoform X1 [K04456; EC 2.7.11.1]
* CHUK (125932873): inhibitor of nuclear factor kappa-B kinase subunit alpha isoform X1 [K04467; EC 2.7.11.10]
* TCF7L1 (125937396): transcription factor 7-like 1 isoform X1 [K04490]
* TCF7L2 (125932981): transcription factor 7-like 2 isoform X1 [K04491]
* EP300 (125920347): histone acetyltransferase p300 [K04498; EC 2.3.1.48]
* CREBBP (125927249): CREB-binding protein isoform X1 [K04498; EC 2.3.1.48]
* CCND1 (125930010): G1/S-specific cyclin-D1 [K04503]
* PSEN1 (125909363): presenilin 1 [K04505; EC 3.4.23.-]
* 125917302: neuroendocrine secretory protein 55 [K04632]
* 125918189: neuroendocrine secretory protein 55 [K04632]
* GNAS (125936451): guanine nucleotide-binding protein G(s) subunit alpha isoforms XLas isoform X1 [K04632]
* THBS3 (125925699): LOW QUALITY PROTEIN: thrombospondin-3 [K04659]
* COMP (125929262): cartilage oligomeric matrix protein [K04659]
* THBS4 (125935778): thrombospondin-4 [K04659]
* THBS2 (125939067): thrombospondin-2 [K04659]
* RBL1 (125936636): retinoblastoma-like protein 1 isoform X1 [K04681]
* RPS6KB1 (125926762): ribosomal protein S6 kinase beta-1 isoform X1 [K04688; EC 2.7.11.1]
* RPS6KB2 (125930574): ribosomal protein S6 kinase beta-2 isoform X1 [K04688; EC 2.7.11.1]
* IRF9 (125909651): interferon regulatory factor 9 [K04693]
* 125917066: serine-protein kinase ATM-like [K04728; EC 2.7.11.1]
* 125917870: serine-protein kinase ATM-like [K04728; EC 2.7.11.1]
* RELA (125912163): transcription factor p65 [K04735]
* PDGFRB (125934559): platelet-derived growth factor receptor beta isoform X1 [K05089; EC 2.7.10.1]
* IFNAR1 (125921711): interferon receptor 1 [K05130]
* IFNAR2 (125921705): interferon receptor 2 [K05131]
* TLR3 (125923459): toll-like receptor 3 [K05401]
* TBK1 (125919296): serine/threonine-protein kinase TBK1 [K05410; EC 2.7.11.10]
* IRF3 (125915966): interferon regulatory factor 3 isoform X1 [K05411]
* 125925935: interferon beta-like [K05414]
* 125925953: interferon alpha-2-like [K05414]
* 125925944: interferon beta [K05415]
* VEGFA (125938202): vascular endothelial growth factor A [K05448]
* MAGI1 (125930693): atrophin-1 interacting protein 3 (BAI1-associated protein 1) [K05631]
* LAMC1 (125925244): laminin, gamma 1 [K05635]
* LAMB1 (125929828): laminin, beta 1 [K05636]
* LAMA1 (125914808): laminin, alpha 1/2 [K05637]
* LAMA2 (125937984): laminin, alpha 1/2 [K05637]
* FN1 (125911221): fibronectin isoform X1 [K05717]
* ITGB1 (125918681): integrin beta-1 isoform X1 [K05719]
* PTK2 (125924709): focal adhesion kinase 1 isoform X1 [K05725; EC 2.7.10.2]
* PXN (125914105): paxillin [K05760]
* TICAM1 (125928873): toll-like receptor adapter molecule 1 [K05842]
* CREB1 (125911260): cyclic AMP-responsive element-binding protein 1 isoform X1 [K05870]
* MFNG (125919575): beta-1,3-N-acetylglucosaminyltransferase manic fringe isoform X1 [K05948; EC 2.4.1.222]
* RFNG (125926226): beta-1,3-N-acetylglucosaminyltransferase radical fringe [K05948; EC 2.4.1.222]
* LFNG (125928431): beta-1,3-N-acetylglucosaminyltransferase lunatic fringe [K05948; EC 2.4.1.222]
* JAG1 (125936815): protein jagged-1 [K06052]
* RBPJ (125923549): recombining binding protein suppressor of hairless isoform X1 [K06053]
* RBPJL (125936553): recombining binding protein suppressor of hairless-like protein [K06053]
* HES1 (125921073): transcription factor HES-1 [K06054]
* HES5 (125913766): transcription factor HES-5 [K06055]
* MAML2 (125914716): mastermind-like protein 2 [K06061]
* MAML3 (125923697): mastermind-like protein 3 isoform X1 [K06061]
* MAML1 (125935361): mastermind-like protein 1 [K06061]
* HDAC1 (125912823): histone deacetylase 1 isoform X1 [K06067; EC 3.5.1.98]
* 125932228: LOW QUALITY PROTEIN: histone deacetylase 1-like [K06067; EC 3.5.1.98]
* HDAC2 (125938817): histone deacetylase 2 isoform X1 [K06067; EC 3.5.1.98]
* PRKCI (125921887): protein kinase C iota type [K06069; EC 2.7.11.13]
* CRB3 (125928926): crumbs 3 [K06090]
* PALS1 (125909429): MAGUK p55 subfamily member 5 [K06091]
* PATJ (125913435): InaD-like protein [K06092]
* PARD6G (125914741): partitioning defective 6 homolog gamma [K06093]
* PARD6A (125916500): partitioning defective 6 homolog alpha isoform X1 [K06093]
* PARD6B (125936053): partitioning defective 6 homolog beta [K06093]
* LLGL2 (125926365): LLGL scribble cell polarity complex component 2 isoform X1 [K06094]
* LLGL1 (125926944): lethal(2) giant larvae protein homolog 1 [K06094]
* COL1A1 (125926420): collagen type I alpha [K06236]
* COL1A2 (125929912): collagen type I alpha [K06236]
* COL4A4 (125911119): collagen alpha-4(IV) chain [K06237]
* COL4A3 (125911120): collagen alpha-3(IV) chain [K06237]
* COL4A6 (125931891): collagen alpha-6(IV) chain [K06237]
* COL4A5 (125931892): collagen alpha-5(IV) chain [K06237]
* COL4A2 (125933953): collagen alpha-2(IV) chain [K06237]
* COL4A1 (125934049): collagen alpha-1(IV) chain [K06237]
* COL6A3 (125911027): collagen alpha-3(VI) chain isoform X1 [K06238]
* COL6A2 (125920650): collagen alpha-2(VI) chain isoform X1 [K06238]
* COL6A1 (125920651): collagen alpha-1(VI) chain [K06238]
* COL6A5 (125921326): collagen alpha-5(VI) chain isoform X1 [K06238]
* 125921328: collagen alpha-4(VI) chain-like [K06238]
* COL6A6 (125922008): collagen alpha-6(VI) chain [K06238]
* LAMA3 (125914386): laminin, alpha 3/5 [K06240]
* LAMA5 (125936426): laminin, alpha 3/5 [K06240]
* LAMA4 (125937961): laminin, alpha 4 [K06241]
* LAMB2 (125929332): laminin, beta 2 [K06243]
* LAMB3 (125925325): laminin, beta 3 [K06244]
* LAMB4 (125929830): laminin, beta 4 [K06245]
* LAMC2 (125925243): laminin, gamma 2 [K06246]
* LAMC3 (125922657): laminin, gamma 3 [K06247]
* CHAD (125926414): chondroadherin [K06248]
* RELN (125929839): reelin [K06249; EC 3.4.21.-]
* SPP1 (125922915): secreted phosphoprotein 1 [K06250]
* VTN (125927483): vitronectin [K06251]
* TNR (125925177): tenascin [K06252]
* TNN (125926032): tenascin [K06252]
* TNC (125927211): tenascin [K06252]
* TNXB (125938413): tenascin [K06252]
* IBSP (125922914): integrin binding sialoprotein [K06253]
* ITGA2B (125926633): integrin alpha-IIb [K06476]
* ITGA1 (125934599): integrin alpha-1 isoform X1 [K06480]
* 125918095: integrin alpha-2 [K06481]
* 125918098: integrin alpha-2 [K06481]
* ITGA3 (125926426): integrin alpha-3 [K06482]
* ITGA4 (125911511): integrin alpha-4 isoform X1 [K06483]
* ITGA5 (125919148): integrin alpha-5 [K06484]
* ITGA6 (125911548): integrin alpha-6 isoform X1 [K06485]
* ITGAV (125911491): integrin alpha-V [K06487]
* ITGB3 (125927330): integrin beta-3 [K06493]
* ITGB4 (125926357): integrin beta-4 isoform X1 [K06525]
* ITGA7 (125919183): integrin alpha-7 isoform X1 [K06583]
* ITGA8 (125918614): integrin alpha 8 [K06584]
* ITGA9 (125921436): integrin alpha 9 [K06585]
* ITGA10 (125912176): integrin alpha 10 [K06586]
* ITGA11 (125910096): integrin alpha 11 [K06587]
* ITGB5 (125921789): integrin beta-5 [K06588]
* ITGB6 (125911873): integrin beta-6 isoform X1 [K06589]
* ITGB7 (125919112): integrin beta-7 isoform X1 [K06590]
* ITGB8 (125929987): integrin beta-8 [K06591]
* RB1 (125933773): retinoblastoma-associated protein isoform X1 [K06618]
* CDKN1B (125918841): cyclin-dependent kinase inhibitor 1B [K06624]
* CDKN1A (125938307): cyclin-dependent kinase inhibitor 1A [K06625]
* 125917277: G1/S-specific cyclin-E1 [K06626]
* 125917289: G1/S-specific cyclin-E1 [K06626]
* CCNE2 (125924535): G1/S-specific cyclin-E2 isoform X1 [K06626]
* 125918223: cyclin-A2 [K06627]
* 125918226: cyclin-A2 [K06627]
* CCNA1 (125933710): cyclin-A1 [K06627]
* ATR (125921267): serine/threonine-protein kinase ATR [K06640; EC 2.7.11.1]
* MDM2 (125919324): E3 ubiquitin-protein ligase Mdm2 isoform X1 [K06643; EC 2.3.2.27]
* 125938453: DLA class I histocompatibility antigen, A9/A9 alpha chain-like isoform X1 [K06751]
* 125938456: class I histocompatibility antigen, Gogo-B*0101 alpha chain-like isoform X1 [K06751]
* 125938457: class I histocompatibility antigen, Gogo-B*0101 alpha chain-like [K06751]
* 125938459: patr class I histocompatibility antigen, A-2 alpha chain-like isoform X1 [K06751]
* 125938460: LOW QUALITY PROTEIN: class I histocompatibility antigen, Gogo-C*0201 alpha chain-like [K06751]
* 125938463: DLA class I histocompatibility antigen, A9/A9 alpha chain-like isoform X1 [K06751]
* 125938464: DLA class I histocompatibility antigen, A9/A9 alpha chain-like [K06751]
* FOXO1 (125933732): forkhead box protein O1 [K07201]
* MTOR (125913121): serine/threonine-protein kinase mTOR [K07203; EC 2.7.11.1]
* EIF4EBP1 (125923271): eukaryotic translation initiation factor 4E binding protein 1 [K07205]
* TSC1 (125927652): tuberous sclerosis 1 [K07206]
* TSC2 (125926191): tuberin [K07207]
* RHEB (125930322): Ras homolog enriched in brain [K07208]
* IKBKB (125923306): inhibitor of nuclear factor kappa-B kinase subunit beta isoform X1 [K07209; EC 2.7.11.10]
* IKBKG (125932096): inhibitor of nuclear factor kappa-B kinase subunit gamma [K07210]
* IKBKE (125925487): inhibitor of nuclear factor kappa-B kinase subunit epsilon isoform X1 [K07211; EC 2.7.11.10]
* KRAS (125918906): GTPase KRas isoform X1 [K07827]
* NRAS (125912218): GTPase NRas [K07828]
* COL9A2 (125913521): collagen type IX alpha [K08131]
* COL9A3 (125936349): collagen type IX alpha [K08131]
* COL9A1 (125938616): collagen type IX alpha [K08131]
* CSNK1A1 (125934572): casein kinase I isoform X1 [K08957; EC 2.7.11.1]
* CREB5 (125930855): cyclic AMP-responsive element-binding protein 5 isoform X1 [K09047]
* CREB3 (125919439): cyclic AMP-responsive element-binding protein 3 isoform X1 [K09048]
* CREB3L4 (125925743): cyclic AMP-responsive element-binding protein 3-like protein 4 [K09048]
* CREB3L3 (125928859): cyclic AMP-responsive element-binding protein 3-like protein 3 isoform X1 [K09048]
* CREB3L2 (125930188): cyclic AMP-responsive element-binding protein 3-like protein 2 [K09048]
* CREB3L1 (125934155): cyclic AMP-responsive element-binding protein 3-like protein 1 [K09048]
* HES6 (125911013): transcription cofactor HES-6 [K09087]
* HES2 (125913762): transcription factor HES-2 [K09087]
* 125918321: LOW QUALITY PROTEIN: transcription factor HES-7-like [K09087]
* 125918333: transcription factor HES-7 [K09087]
* HES3 (125913763): transcription factor HES-3 [K09088]
* HES4 (125913255): transcription factor HES-4 isoform X1 [K09089]
* HEYL (125912732): hairy/enhancer-of-split related with YRPW motif-like protein [K09091]
* HEY1 (125924594): hairy/enhancer-of-split related with YRPW motif protein 1 isoform X1 [K09091]
* HEY2 (125938895): hairy/enhancer-of-split related with YRPW motif protein 2 [K09091]
* IRF1 (125935477): interferon regulatory factor 1 [K09444]
* 125917183: G1/S-specific cyclin-D2 [K10151]
* 125918030: G1/S-specific cyclin-D2 [K10151]
* CCND3 (125938244): G1/S-specific cyclin-D3 [K10152]
* TUBG1 (125926578): tubulin gamma-1 chain [K10389]
* 125926579: tubulin gamma-2 chain [K10389]
* UBE3A (125910204): ubiquitin-protein ligase E3A isoform X1 [K10587; EC 2.3.2.26]
* UBR4 (125913036): E3 ubiquitin-protein ligase UBR4 isoform X1 [K10691; EC 2.3.2.27]
* TERT (125934745): telomerase reverse transcriptase [K11126; EC 2.7.7.49]
* JAK1 (125913423): tyrosine-protein kinase JAK1 [K11217; EC 2.7.10.2]
* TYK2 (125930538): non-receptor tyrosine-protein kinase TYK2 isoform X1 [K11219; EC 2.7.10.2]
* STAT1 (125911435): signal transducer and activator of transcription 1-alpha/beta [K11220]
* STAT2 (125920249): signal transducer and activator of transcription 2 [K11221]
* TADA3 (125929615): transcriptional adapter 3 [K11315]
* PPP2R3C (125909573): serine/threonine-protein phosphatase 2A regulatory subunit B'' subunit gamma isoform X1 [K11583]
* PPP2R3A (125921315): serine/threonine-protein phosphatase 2A regulatory subunit B'' subunit alpha isoform X1 [K11583]
* PPP2R3B (125931441): serine/threonine-protein phosphatase 2A regulatory subunit B'' subunit beta isoform X1 [K11583]
* PPP2R5C (125909154): serine/threonine-protein phosphatase 2A 56 kDa regulatory subunit gamma isoform isoform X1 [K11584]
* PPP2R5E (125910302): serine/threonine-protein phosphatase 2A 56 kDa regulatory subunit epsilon isoform [K11584]
* 125917447: serine/threonine-protein phosphatase 2A 56 kDa regulatory subunit delta isoform [K11584]
* 125918432: serine/threonine-protein phosphatase 2A 56 kDa regulatory subunit delta isoform [K11584]
* PPP2R5A (125925295): serine/threonine-protein phosphatase 2A 56 kDa regulatory subunit alpha isoform [K11584]
* PPP2R5B (125931158): serine/threonine-protein phosphatase 2A 56 kDa regulatory subunit beta isoform isoform X1 [K11584]
* CHD4 (125918766): chromodomain-helicase-DNA-binding protein 4 isoform X1 [K11643; EC 5.6.2.-]
* PTGS2 (125925212): prostaglandin G/H synthase 2 [K11987; EC 1.14.99.1]
* 125914581: disks large homolog 2 isoform X1 [K12075]
* DLG1 (125921053): disks large homolog 1 isoform X1 [K12076]
* ISG15 (125913254): ubiquitin-like protein ISG15 [K12159]
* NFX1 (125918756): transcriptional repressor NF-X1 isoform X1 [K12236]
* NHERF1 (125926398): sodium/hydrogen exchange regulatory cofactor NHE-RF1 [K13365]
* BCAP31 (125932072): B-cell receptor-associated protein 31 [K14009]
* BAK1 (125938359): Bcl-2 homologous antagonist/killer [K14021]
* MX1 (125920699): interferon-induced GTP-binding protein Mx1 [K14754]
* EIF2AK2 (125937286): interferon-induced, double-stranded RNA-activated protein kinase isoform X1 [K16195; EC 2.7.11.1]
* RBL2 (125915346): retinoblastoma-like protein 2 isoform X1 [K16332]
* THBS1 (125909843): thrombospondin-1 [K16857]
* E2F1 (125936106): transcription factor E2F1 [K17454]
* PRKCZ (125913204): protein kinase C zeta type isoform X1 [K18952; EC 2.7.11.13]
* COL2A1 (125920221): collagen type II alpha [K19719]
* NOTCH2 (125913263): Notch 2 [K20994]
* NOTCH3 (125929151): Notch 3 [K20995]
* NOTCH4 (125938190): Notch 4 [K20996]
* DLG3 (125931732): disks large homolog 3 isoform X1 [K21098]

The pathway described above: Human papillomavirus infection - Panthera uncia (snow leopard)
KEGG pathway puc05165
Class: Human Diseases > Infectious disease: viral
